KDO(2)-lipid A biosynthesis in Sphingomonas oligophenolica

Class: Glycolipid biosynthesis. Proteins placed by automatic annotation (unreviewed entries).

Other members. Genes: acpP (EAH84_13495, A0A502C9L7)
